# Vesicle trafficking > post-Golgi trafficking > vacuolar protein sorting > regulatory factor (COV1)

Organism: Petunia axillaris
Source: MapMan bin assignment (PLAZA 5.0)

Genes assigned to this bin (5):
Peaxi162Scf00025g03021, Peaxi162Scf00079g02321, Peaxi162Scf00231g00125, Peaxi162Scf00546g00017, Peaxi162Scf00751g00317

Identifier: 22.3.3.3
Parent bin: Vesicle trafficking > post-Golgi trafficking > vacuolar protein sorting
